Lipoprotein biosynthesis (signal peptide cleavage) in Allomeiothermus silvanus DSM 9946

Class: Protein modification. Proteins placed by automatic annotation (unreviewed entries).

Other members. Genes: lspA (Mesil_3017, D7BDN5)
